Tetrahydrofolylpolyglutamate biosynthesis in Jaminaea rosea

Class: Cofactor biosynthesis. Proteins placed by automatic annotation (unreviewed entries).

Member: tetrahydrofolate synthase (EC 6.3.2.17). Genes: BDZ90DRAFT_229452 (A0A316UYR2)
  (6S)-5,6,7,8-tetrahydrofolyl-(gamma-L-Glu)(n) + L-glutamate + ATP = (6S)-5,6,7,8-tetrahydrofolyl-(gamma-L-Glu)(n+1) + ADP + phosphate + H(+) [RHEA:10580]
Other members. Genes: BDZ90DRAFT_233028 (A0A316UNT8)
